D-ribose degradation in Hydatigera taeniaeformis

Class: Carbohydrate metabolism. Proteins placed by automatic annotation (unreviewed entries).

Sub-pathway: D-ribose 5-phosphate from beta-D-ribopyranose
Step 2 of 2: ribokinase (EC 2.7.1.15). Genes: TTAC_LOCUS7694 (A0A0R3X311)
  D-ribose + ATP = D-ribose 5-phosphate + ADP + H(+) [RHEA:13697]
